A KEGG organism pathway
Organism: Aquincola tertiaricarbonis (Prokaryotes > Bacteria > Betaproteobacteria > Aquincola)
Derived from the reference map by orthology, which does not show that the pathway is active here.

Reaction sequence 1:
(1) Acetyl-CoA + Oxaloacetate <=> Citrate. Citrate + CoA <=> Acetyl-CoA + H2O + Oxaloacetate (R00351, EC 2.3.3.1). Catalysed by citrate synthase: MW290_00360, gltA (MW290_18475).
(2) Citrate <=> cis-Aconitate. Citrate <=> cis-Aconitate + H2O (R01325, EC 4.2.1.3). Catalysed by aconitate hydratase 2 / 2-methylisocitrate dehydratase: acnB (MW290_18410); aconitate hydratase A / 2-methylisocitrate dehydratase: acnA (MW290_18385).
(3) cis-Aconitate <=> Isocitrate. Isocitrate <=> cis-Aconitate + H2O (R01900, EC 4.2.1.3). Catalysed by aconitate hydratase 2 / 2-methylisocitrate dehydratase: acnB; aconitate hydratase A / 2-methylisocitrate dehydratase: acnA.
(4) Isocitrate => Glyoxylate. Isocitrate <=> Succinate + Glyoxylate (R00479, EC 4.1.3.1). Catalysed by isocitrate/methylisocitrate lyase: aceA (MW290_13155).
(5) Acetyl-CoA + Glyoxylate <=> (S)-Malate. (S)-Malate + CoA <=> Acetyl-CoA + H2O + Glyoxylate (R00472, EC 2.3.3.9). Catalysed by malate synthase: MW290_31505.
(6) (S)-Malate <=> Oxaloacetate. (S)-Malate + NAD+ <=> Oxaloacetate + NADH + H+ (R00342, EC 1.1.1.37). Catalysed by malate dehydrogenase: MW290_18440.

Reaction sequence 2 (genes listed for only part of it):
(1) Propanoyl-CoA => (S)-Methylmalonyl-CoA. ATP + Propanoyl-CoA + HCO3- <=> ADP + Orthophosphate + (S)-Methylmalonyl-CoA (R01859, EC 6.4.1.3). Catalysed by propionyl-CoA carboxylase alpha subunit: MW290_23215; propionyl-CoA carboxylase beta subunit: MW290_23210; acetyl-CoA/propionyl-CoA/long-chain acyl-CoA carboxylase, biotin carboxylase, biotin carboxyl carrier protein: MW290_25960.
(2) (S)-Methylmalonyl-CoA => (R)-Methylmalonyl-CoA. Reaction R02765. No gene is listed for this step.
(3) (R)-Methylmalonyl-CoA <=> Succinyl-CoA (R00833, EC 5.4.99.2). Catalysed by methylmalonyl-CoA mutase: scpA (MW290_23200).

Further reactions:
Acetyl-CoA => Acetoacetyl-CoA. 2 Acetyl-CoA <=> CoA + Acetoacetyl-CoA (R00238, EC 2.3.1.9). Catalysed by acetyl-CoA C-acetyltransferase: MW290_04390, MW290_12260, MW290_17005, MW290_19595.
Acetoacetyl-CoA => (R)-3-Hydroxybutanoyl-CoA. (R)-3-Hydroxybutanoyl-CoA + NADP+ <=> Acetoacetyl-CoA + NADPH + H+ (R01977, EC 1.1.1.36). Catalysed by acetoacetyl-CoA reductase: phbB (MW290_04385), MW290_15515, phbB (MW290_19600).
D-Ribulose 1,5-bisphosphate => 2-Phosphoglycolate + 3-Phospho-D-glycerate. D-Ribulose 1,5-bisphosphate + Oxygen <=> 3-Phospho-D-glycerate + 2-Phosphoglycolate (R03140, EC 4.1.1.39). Catalysed by ribulose-bisphosphate carboxylase large chain: MW290_06795; ribulose-bisphosphate carboxylase small chain: MW290_06790.
2-Phosphoglycolate => Glycolate. 2-Phosphoglycolate + H2O <=> Glycolate + Orthophosphate (R01334, EC 3.1.3.18). Catalysed by phosphoglycolate phosphatase: MW290_06770, MW290_27120, MW290_30810.
Glycolate + Oxygen <=> Glyoxylate + Hydrogen peroxide (R00475, EC 1.1.3.15). Catalysed by glycolate dehydrogenase FAD-linked subunit: MW290_17835; glycolate dehydrogenase FAD-binding subunit: glcE (MW290_17840); glycolate dehydrogenase iron-sulfur subunit: glcF (MW290_17845).
Hydrogen peroxide => Oxygen. 2 Hydrogen peroxide <=> Oxygen + 2 H2O (R00009, EC 1.11.1.6). Catalysed by catalase: MW290_00455, MW290_04625.
Glyoxylate + L-Glutamate => 2-Oxoglutarate + Glycine. Glycine + 2-Oxoglutarate <=> Glyoxylate + L-Glutamate (R00372, EC 2.6.1.-). Catalysed by 2-aminoadipate transaminase: MW290_11735, MW290_31050.
Glyoxylate => Glycine. L-Alanine + Glyoxylate <=> Pyruvate + Glycine (R00369, EC 2.6.1.-). Catalysed by 2-aminoadipate transaminase: MW290_11735, MW290_31050.
Glycine => L-Serine. 5,10-Methylenetetrahydrofolate + Glycine + H2O <=> Tetrahydrofolate + L-Serine (R00945, EC 2.1.2.1). Catalysed by glycine hydroxymethyltransferase: MW290_02215, MW290_08930.
Hydroxypyruvate => D-Glycerate. D-Glycerate + NAD+ <=> Hydroxypyruvate + NADH + H+ (R01388, EC 1.1.1.29, 1.1.1.81). Catalysed by glycerate dehydrogenase: MW290_18620; glyoxylate/hydroxypyruvate/2-ketogluconate reductase: MW290_19440; glyoxylate/hydroxypyruvate reductase: MW290_21395, MW290_29810.
Hydroxypyruvate => D-Glycerate. D-Glycerate + NADP+ <=> Hydroxypyruvate + NADPH + H+ (R01392, EC 1.1.1.79, 1.1.1.81). Catalysed by glyoxylate/hydroxypyruvate/2-ketogluconate reductase: MW290_19440; glyoxylate/hydroxypyruvate reductase: MW290_21395, MW290_29810.
Glycine => Ammonia. Glycine + Tetrahydrofolate + NAD+ <=> 5,10-Methylenetetrahydrofolate + Ammonia + CO2 + NADH + H+ (R01221, EC 1.4.1.27). Catalysed by glycine cleavage system P protein (glycine dehydrogenase): gcvP (MW290_02140); dihydrolipoyl dehydrogenase: lpdA (MW290_04410), lpdA (MW290_19525), lpdA (MW290_24355); glycine cleavage system T protein (aminomethyltransferase): gcvT (MW290_02130); glycine cleavage system H protein: gcvH (MW290_02135).
Glyoxylate => 2-Hydroxy-3-oxopropanoate. 2 Glyoxylate <=> 2-Hydroxy-3-oxopropanoate + CO2 (R00013, EC 4.1.1.47). Catalysed by tartronate-semialdehyde synthase: gcl (MW290_26595).
Formate <=> CO2. Formate + NAD+ <=> H+ + CO2 + NADH (R00519, EC 1.17.1.9). Catalysed by formate dehydrogenase major subunit: fdhF (MW290_07915), fdnG (MW290_24440); formate dehydrogenase iron-sulfur subunit: MW290_07910, fdxH (MW290_24445); formate dehydrogenase subunit delta: MW290_07920; formate dehydrogenase subunit gamma: MW290_07905, MW290_24450.
Glycolate <=> Glyoxylate. Glycolate + NADP+ <=> Glyoxylate + NADPH + H+ (R00465, EC 1.1.1.79). Catalysed by glyoxylate/hydroxypyruvate/2-ketogluconate reductase: MW290_19440; glyoxylate/hydroxypyruvate reductase: MW290_21395, MW290_29810.
Glycolate => Glyoxylate. Glycolate + Acceptor <=> Glyoxylate + Reduced acceptor (R00476, EC 1.1.99.14). Catalysed by glycolate dehydrogenase FAD-linked subunit: MW290_17835; glycolate dehydrogenase FAD-binding subunit: glcE; glycolate dehydrogenase iron-sulfur subunit: glcF.
Glycolate <=> Glyoxylate. Glycolate + NAD+ <=> Glyoxylate + NADH + H+ (R00717, EC 1.1.1.29). Catalysed by glycerate dehydrogenase: MW290_18620.
L-Glutamate => L-Glutamine. ATP + L-Glutamate + Ammonia <=> ADP + Orthophosphate + L-Glutamine (R00253, EC 6.3.1.2). Catalysed by glutamine synthetase: MW290_01420, MW290_13080, MW290_13125, glnT (MW290_23535), MW290_23875.
Hydroxypyruvate <=> 2-Hydroxy-3-oxopropanoate (R01394, EC 5.3.1.22). Catalysed by hydroxypyruvate isomerase: hyi (MW290_26590).
D-Glycerate <=> 2-Hydroxy-3-oxopropanoate. D-Glycerate + NAD+ <=> 2-Hydroxy-3-oxopropanoate + NADH + H+ (R01745, EC 1.1.1.60). Catalysed by 2-hydroxy-3-oxopropionate reductase: glxR (MW290_17500), glxR (MW290_26585).
D-Glycerate <=> 2-Hydroxy-3-oxopropanoate. D-Glycerate + NADP+ <=> 2-Hydroxy-3-oxopropanoate + NADPH + H+ (R01747, EC 1.1.1.60). Catalysed by 2-hydroxy-3-oxopropionate reductase: glxR.
D-Glycerate => 2-Phospho-D-glycerate. D-Glycerate + ATP <=> 2-Phospho-D-glycerate + ADP (R08572, EC 2.7.1.165). Catalysed by glycerate 2-kinase: MW290_26580.
Acetate => Acetyl-CoA. ATP + Acetate + CoA <=> AMP + Diphosphate + Acetyl-CoA (R00235, EC 6.2.1.1). Catalysed by acetyl-CoA synthetase: MW290_20070, acs (MW290_26365).
4-Hydroxy-2-oxoglutarate <=> Pyruvate + Glyoxylate (R00470, EC 4.1.3.42). Catalysed by 2-dehydro-3-deoxyphosphogluconate aldolase / (4S)-4-hydroxy-2-oxoglutarate aldolase: eda (MW290_08990).
N-Formylderivatives => Formate. Formamide + H2O <=> Formate + Ammonia (R00524, EC 3.5.1.49). Catalysed by formamidase: MW290_14105.
N-Formylderivatives => Formate. N-Formyl-L-glutamate + H2O <=> Formate + L-Glutamate (R00525, EC 3.5.1.68). Catalysed by N-formylglutamate deformylase: hutG (MW290_05885).
N-Formylderivatives => Formate. 10-Formyltetrahydrofolate + H2O <=> Formate + Tetrahydrofolate (R00944, EC 3.5.1.10). Catalysed by formyltetrahydrofolate deformylase: purU (MW290_14775).
meso-Tartaric acid <=> 2-Hydroxy-3-oxosuccinate. meso-Tartaric acid + NAD+ <=> 2-Hydroxy-3-oxosuccinate + NADH + H+ (R02545, EC 1.1.1.93). Catalysed by tartrate dehydrogenase/decarboxylase / D-malate dehydrogenase: MW290_05330, MW290_19740.
(R,R)-Tartaric acid <=> 2-Hydroxy-3-oxosuccinate. (R,R)-Tartaric acid + NAD+ <=> 2-Hydroxy-3-oxosuccinate + NADH + H+ (R06180, EC 1.1.1.93). Catalysed by tartrate dehydrogenase/decarboxylase / D-malate dehydrogenase: MW290_05330, MW290_19740.

This pathway is Glyoxylate and dicarboxylate metabolism - Aquincola tertiaricarbonis.
KEGG pathway ater00630
Class: Metabolism > Carbohydrate metabolism

Modules complete in this genome:
Glyoxylate cycle (M00012)
Glycine cleavage system (M00621)
